Organism: Haematospirillum jordaniae H5569, genome GCF_001611975.1 (Alphaproteobacteria); 4 of 4 orthologous groups of one pathway present.

- ProB, Glutamate 5-kinase (COG0263; EC 2.7.2.11): AY555_RS01985 (WP_066132745.1, 399 aa)
  L-glutamate + ATP = L-glutamyl 5-phosphate + ADP
- ProA, Gamma-glutamyl phosphate reductase (COG0014; EC 1.2.1.41): AY555_RS01990 (WP_066132748.1, 420 aa)
  L-glutamate 5-semialdehyde + phosphate + NADP(+) = L-glutamyl 5-phosphate + NADPH + H(+)
- ProC, Pyrroline-5-carboxylate reductase (COG0345; EC 1.5.1.2): AY555_RS04850 (WP_167798440.1, 289 aa)
  (1) L-proline + NAD(+) = (S)-1-pyrroline-5-carboxylate + NADH + 2 H(+). (2) L-proline + NADP(+) = (S)-1-pyrroline-5-carboxylate + NADPH + 2 H(+)
- OCDMu, Ornithine cyclodeaminase (COG2423; EC 4.3.1.12): AY555_RS11280 (WP_066137356.1, 360 aa)
  L-ornithine = L-proline + NH4(+)

Pathway or system: Proline biosynthesis.
